Organism: Durio zibethinus
Source: MapMan bin assignment (PLAZA 5.0)

Genes assigned to this bin (1):
- Duzib138G0111

MapMan bin: DNA damage response > mismatch repair (MMR) > MLH1-PMS1 heterodimer > component PMS1
Identifier: 14.7.2.2
Parent bin: DNA damage response > mismatch repair (MMR) > MLH1-PMS1 heterodimer
